Glycogen biosynthesis in Madurella mycetomatis

Class: Glycan biosynthesis. Proteins placed by automatic annotation (unreviewed entries).

Member: glycogen(starch) synthase (EC 2.4.1.11). Genes: MMYC01_201455 (A0A175WCW0)
  [(1->4)-alpha-D-glucosyl](n) + UDP-alpha-D-glucose = [(1->4)-alpha-D-glucosyl](n+1) + UDP + H(+) [RHEA:18549]
